MapMan bin: RNA processing > mRNA sequestration
Species: Beta vulgaris
Database: MapMan bin assignment (PLAZA 5.0)
Identifier: 16.8
Parent bin: RNA processing
Child terms with annotated genes: RNA processing > mRNA sequestration > mRNA endoribonuclease (G3BP) (5); RNA processing > mRNA sequestration > mRNA-binding regulatory factor (TZF) (10); RNA processing > mRNA sequestration > mRNA-binding regulatory factor (UBP1) (2); RNA processing > mRNA sequestration > mRNA-binding regulatory factor (RBP45/47) (5); RNA processing > mRNA sequestration > ribonuclease (TSN) (1)

RNA processing > mRNA sequestration > mRNA endoribonuclease (G3BP) (5):
EL10Ac7g17916, EL10Ac5g11144, EL10Ac3g06673, EL10Ac7g17682, EL10Ac6g15004

RNA processing > mRNA sequestration > mRNA-binding regulatory factor (TZF) (10):
EL10Ac2g03955, EL10Ac2g04330, EL10Ac2g04842, EL10Ac3g05880, EL10Ac3g07028, EL10Ac4g10253, EL10Ac4g10269, EL10Ac7g16183, EL10Ac8g18338, EL10Ac9g20799

RNA processing > mRNA sequestration > mRNA-binding regulatory factor (UBP1) (2):
EL10Ac8g19000, EL10Ac7g16442

RNA processing > mRNA sequestration > mRNA-binding regulatory factor (RBP45/47) (5):
EL10Ac4g10282, EL10Ac8g20031, EL10Ac1g01766, EL10Ac4g10266, EL10Ac4g07825

RNA processing > mRNA sequestration > ribonuclease (TSN) (1):
EL10Ac6g13909
